# Ribosome - Marinithermus hydrothermalis
KEGG pathway mhd03010
Organism: Marinithermus hydrothermalis (Prokaryotes > Bacteria > Deinococcota > Marinithermus)
Genes are placed on KEGG's reference pathway by orthology. The organism may not use every step.
Class: Genetic Information Processing > Translation

Genes
* Marky_R0012: 16S ribosomal RNA [K01977]
* Marky_R0037: 16S ribosomal RNA [K01977]
* Marky_R0059: 16S ribosomal RNA [K01977]
* Marky_R0006: 23S ribosomal RNA [K01980]
* Marky_R0058: 23S ribosomal RNA [K01980]
* Marky_R0007: 5S ribosomal RNA [K01985]
* Marky_R0057: 5S ribosomal RNA [K01985]
* Marky_2110: RNA binding S1 domain protein [K02945]
* Marky_1199: ribosomal protein S2 [K02967]
* Marky_1720: ribosomal protein S3 [K02982]
* Marky_1699: ribosomal protein S4 [K02986]
* Marky_1709: ribosomal protein S5 [K02988]
* Marky_0088: 30S ribosomal protein S6 [K02990]
* Marky_1730: ribosomal protein S7 [K02992]
* Marky_1712: ribosomal protein S8 [K02994]
* Marky_0771: ribosomal protein S9 [K02996]
* Marky_1727: 30S ribosomal protein S10 [K02946]
* Marky_1700: 30S ribosomal protein S11 [K02948]
* Marky_1731: ribosomal protein S12 [K02950]
* Marky_1701: 30S ribosomal protein S13 [K02952]
* Marky_1713: ribosomal protein S14 [K02954]
* Marky_0799: ribosomal protein S15 [K02956]
* Marky_1522: 30S ribosomal protein S16 [K02959]
* Marky_1717: 30S ribosomal protein S17 [K02961]
* Marky_0086: 30S ribosomal protein S18 [K02963]
* Marky_1722: ribosomal protein S19 [K02965]
* Marky_0461: 30S ribosomal protein S20 [K02968]
* Marky_0462: hypothetical protein [K19033]
* Marky_0443: ribosomal protein L1 [K02863]
* Marky_1723: ribosomal protein L2 [K02886]
* Marky_1726: 50S ribosomal protein L3 [K02906]
* Marky_1725: ribosomal protein L4/L1e [K02926]
* Marky_1714: ribosomal protein L5 [K02931]
* Marky_1711: ribosomal protein L6 [K02933]
* Marky_0085: 50S ribosomal protein L9 [K02939]
* Marky_0444: 50S ribosomal protein L10 [K02864]
* Marky_0442: ribosomal protein L11 [K02867]
* Marky_0445: 50S ribosomal protein L7/L12 [K02935]
* Marky_0772: ribosomal protein L13 [K02871]
* Marky_1716: ribosomal protein L14 [K02874]
* Marky_1707: ribosomal protein L15 [K02876]
* Marky_1719: 50S ribosomal protein L16 [K02878]
* Marky_1697: 50S ribosomal protein L17 [K02879]
* Marky_1710: ribosomal protein L18 [K02881]
* Marky_1518: 50S ribosomal protein L19 [K02884]
* Marky_0098: 50S ribosomal protein L20 [K02887]
* Marky_0263: 50S ribosomal protein L21 [K02888]
* Marky_1721: ribosomal protein L22 [K02890]
* Marky_1724: Ribosomal protein L25/L23 [K02892]
* Marky_1715: ribosomal protein L24 [K02895]
* Marky_0396: 50S ribosomal protein L25 [K02897]
* Marky_0264: 50S ribosomal protein L27 [K02899]
* Marky_0031: 50S ribosomal protein L28 [K02902]
* Marky_1718: ribosomal protein L29 [K02904]
* Marky_1708: ribosomal protein L30 [K02907]
* Marky_1399: 50S ribosomal protein L31 [K02909]
* Marky_0846: 50S ribosomal protein L32 [K02911]
* Marky_0439: 50S ribosomal protein L33 [K02913]
* Marky_0097: 50S ribosomal protein L35 [K02916]
* Marky_1702: 50S ribosomal protein L36 [K02919]
